Protein modification > glycosylation > N-linked glycosylation > dolichol-phosphate-linked oligosaccharide precursor assembly
Beta vulgaris subsp. vulgaris, MapMan bin assignment (MapMan store resource 534)

Identifier: 18.1.1.4
Parent bin: Protein modification > glycosylation > N-linked glycosylation
Child terms with annotated genes: Protein modification > glycosylation > N-linked glycosylation > dolichol-phosphate-linked oligosaccharide precursor assembly > UDP-N-acetylglucosamine-phosphate transferase (ALG7) (1); Protein modification > glycosylation > N-linked glycosylation > dolichol-phosphate-linked oligosaccharide precursor assembly > alpha-1,3-glucosyltransferase (ALG8) (1); Protein modification > glycosylation > N-linked glycosylation > dolichol-phosphate-linked oligosaccharide precursor assembly > alpha-1,2 glucosyltransferase (ALG10) (1); Protein modification > glycosylation > N-linked glycosylation > dolichol-phosphate-linked oligosaccharide precursor assembly > flippase (RFT1) (1); Protein modification > glycosylation > N-linked glycosylation > dolichol-phosphate-linked oligosaccharide precursor assembly > ALG13-ALG14 UDP-N-acetylglucosamine transferase heterodimer (5); Protein modification > glycosylation > N-linked glycosylation > dolichol-phosphate-linked oligosaccharide precursor assembly > beta-1,4-mannosyl-transferase (ALG1) (1); Protein modification > glycosylation > N-linked glycosylation > dolichol-phosphate-linked oligosaccharide precursor assembly > alpha-1,3/1,6-mannosyltransferase (ALG2) (2); Protein modification > glycosylation > N-linked glycosylation > dolichol-phosphate-linked oligosaccharide precursor assembly > alpha-1,2-mannosyltransferase (ALG11) (2); Protein modification > glycosylation > N-linked glycosylation > dolichol-phosphate-linked oligosaccharide precursor assembly > alpha-1,6 mannosyltransferase (ALG12) (1); Protein modification > glycosylation > N-linked glycosylation > dolichol-phosphate-linked oligosaccharide precursor assembly > alpha-1,3-mannosyltransferase (ALG3) (1); Protein modification > glycosylation > N-linked glycosylation > dolichol-phosphate-linked oligosaccharide precursor assembly > alpha-1,2-mannosyltransferase (ALG9) (1); Protein modification > glycosylation > N-linked glycosylation > dolichol-phosphate-linked oligosaccharide precursor assembly > alpha-1,3-glucosyltransferase (ALG6) (1)

Protein modification > glycosylation > N-linked glycosylation > dolichol-phosphate-linked oligosaccharide precursor assembly > UDP-N-acetylglucosamine-phosphate transferase (ALG7) (1):
- bv3_062200_tsph

Protein modification > glycosylation > N-linked glycosylation > dolichol-phosphate-linked oligosaccharide precursor assembly > alpha-1,3-glucosyltransferase (ALG8) (1):
- bv1_017260_frxk

Protein modification > glycosylation > N-linked glycosylation > dolichol-phosphate-linked oligosaccharide precursor assembly > alpha-1,2 glucosyltransferase (ALG10) (1):
- bv3_063130_mqkm

Protein modification > glycosylation > N-linked glycosylation > dolichol-phosphate-linked oligosaccharide precursor assembly > flippase (RFT1) (1):
bv7_170590_mqop

Protein modification > glycosylation > N-linked glycosylation > dolichol-phosphate-linked oligosaccharide precursor assembly > ALG13-ALG14 UDP-N-acetylglucosamine transferase heterodimer (5):
bv8_186750_ihyw, bv8_186740_eezq, bv4_097180_ioau, bv7_164500_ktip, bv_038610_nzci

Protein modification > glycosylation > N-linked glycosylation > dolichol-phosphate-linked oligosaccharide precursor assembly > beta-1,4-mannosyl-transferase (ALG1) (1):
- bv9_203860_ewyw

Protein modification > glycosylation > N-linked glycosylation > dolichol-phosphate-linked oligosaccharide precursor assembly > alpha-1,3/1,6-mannosyltransferase (ALG2) (2):
- bv_005720_neoc
- bv_010730_pnqp

Protein modification > glycosylation > N-linked glycosylation > dolichol-phosphate-linked oligosaccharide precursor assembly > alpha-1,2-mannosyltransferase (ALG11) (2):
bv2_023540_zsgh, bv_022100_xndz

Protein modification > glycosylation > N-linked glycosylation > dolichol-phosphate-linked oligosaccharide precursor assembly > alpha-1,6 mannosyltransferase (ALG12) (1):
bv1_017550_eitc

Protein modification > glycosylation > N-linked glycosylation > dolichol-phosphate-linked oligosaccharide precursor assembly > alpha-1,3-mannosyltransferase (ALG3) (1):
- bv2_027550_rfuu

Protein modification > glycosylation > N-linked glycosylation > dolichol-phosphate-linked oligosaccharide precursor assembly > alpha-1,2-mannosyltransferase (ALG9) (1):
bv4_085810_guff

Protein modification > glycosylation > N-linked glycosylation > dolichol-phosphate-linked oligosaccharide precursor assembly > alpha-1,3-glucosyltransferase (ALG6) (1):
- bv2_026740_ndyw
